# Multi-process regulation > ROP-GTPase regulatory system > RopGAP GTPase-activating activities > ROP-activating protein (RopGAP)

Organism: Physcomitrium patens
Source: MapMan bin assignment (MapMan store resource 542)

Genes assigned to this bin (6):
- pp3c3_5940v3.1
- pp3c13_4010v3.1
- pp3c4_16800v3.1
- pp3c26_5960v3.1
- pp3c26_4490v3.1
- pp3c4_24980v3.1

Identifier: 27.5.2.1
Parent bin: Multi-process regulation > ROP-GTPase regulatory system > RopGAP GTPase-activating activities
